# Histidine metabolism - Runella slithyformis
KEGG pathway rsi00340
Organism: Runella slithyformis (Prokaryotes > Bacteria > Bacteroidota > Runella)
Derived from the reference map by orthology, which does not show that the pathway is active here.
Class: Metabolism > Amino acid metabolism

Histidine biosynthesis, PRPP => histidine (module M00026, complete in this genome)
(1) 5-Phospho-alpha-D-ribose 1-diphosphate <=> 1-(5-Phospho-D-ribosyl)-ATP. 1-(5-Phospho-D-ribosyl)-ATP + Diphosphate <=> ATP + 5-Phospho-alpha-D-ribose 1-diphosphate (R01071, EC 2.4.2.17). Catalysed by ATP phosphoribosyltransferase: Runsl_3809.
(2) 1-(5-Phospho-D-ribosyl)-ATP => Phosphoribosyl-AMP. 1-(5-Phospho-D-ribosyl)-ATP + H2O <=> Phosphoribosyl-AMP + Diphosphate (R04035, EC 3.6.1.31). Catalysed by phosphoribosyl-AMP cyclohydrolase / phosphoribosyl-ATP pyrophosphohydrolase: Runsl_0833.
(3) Phosphoribosyl-AMP => 5-(5-Phospho-D-ribosylaminoformimino)-1-(5-phosphoribosyl)-imidazole-4-carboxamide. Phosphoribosyl-AMP + H2O <=> 5-(5-Phospho-D-ribosylaminoformimino)-1-(5-phosphoribosyl)-imidazole-4-carboxamide (R04037, EC 3.5.4.19). Catalysed by phosphoribosyl-AMP cyclohydrolase / phosphoribosyl-ATP pyrophosphohydrolase: Runsl_0833.
(4) 5-(5-Phospho-D-ribosylaminoformimino)-1-(5-phosphoribosyl)-imidazole-4-carboxamide <=> N-(5'-Phospho-D-1'-ribulosylformimino)-5-amino-1-(5''-phospho-D-ribosyl)-4-imidazolecarboxamide (R04640, EC 5.3.1.16). Catalysed by phosphoribosylformimino-5-aminoimidazole carboxamide ribotide isomerase: Runsl_2034.
(5) N-(5'-Phospho-D-1'-ribulosylformimino)-5-amino-1-(5''-phospho-D-ribosyl)-4-imidazolecarboxamide => D-erythro-1-(Imidazol-4-yl)glycerol 3-phosphate. N-(5'-Phospho-D-1'-ribulosylformimino)-5-amino-1-(5''-phospho-D-ribosyl)-4-imidazolecarboxamide + L-Glutamine <=> D-erythro-1-(Imidazol-4-yl)glycerol 3-phosphate + 1-(5'-Phosphoribosyl)-5-amino-4-imidazolecarboxamide + L-Glutamate (R04558, EC 4.3.2.10). Catalysed by imidazole glycerol-phosphate synthase subunit HisF: Runsl_2301, Runsl_3950; imidazole glycerol-phosphate synthase subunit HisH: Runsl_2023, Runsl_3951.
(6) D-erythro-1-(Imidazol-4-yl)glycerol 3-phosphate => 3-(Imidazol-4-yl)-2-oxopropyl phosphate. D-erythro-1-(Imidazol-4-yl)glycerol 3-phosphate <=> 3-(Imidazol-4-yl)-2-oxopropyl phosphate + H2O (R03457, EC 4.2.1.19). Catalysed by imidazoleglycerol-phosphate dehydratase / histidinol-phosphatase: Runsl_5579.
(7) 3-(Imidazol-4-yl)-2-oxopropyl phosphate <=> L-Histidinol phosphate. L-Histidinol phosphate + 2-Oxoglutarate <=> 3-(Imidazol-4-yl)-2-oxopropyl phosphate + L-Glutamate (R03243, EC 2.6.1.9). Catalysed by histidinol-phosphate aminotransferase: Runsl_2823, Runsl_3814, Runsl_4880, Runsl_4883.
(8) L-Histidinol phosphate => L-Histidinol. L-Histidinol phosphate + H2O <=> L-Histidinol + Orthophosphate (R03013, EC 3.1.3.15). Catalysed by imidazoleglycerol-phosphate dehydratase / histidinol-phosphatase: Runsl_5579; histidinol-phosphatase (PHP family): Runsl_2189.
(9) L-Histidinol => L-Histidinal. L-Histidinol + NAD+ <=> L-Histidinal + NADH + H+ (R03012, EC 1.1.1.23). Catalysed by histidinol dehydrogenase: Runsl_3810.
(10) L-Histidinal => L-Histidine. L-Histidinal + H2O + NAD+ <=> L-Histidine + NADH + H+ (R01163, EC 1.1.1.23). Catalysed by histidinol dehydrogenase: Runsl_3810.

Further reactions
Imidazole-4-acetaldehyde => Imidazole-4-acetate. Imidazole-4-acetaldehyde + NAD+ + H2O <=> Imidazole-4-acetate + NADH + H+ (R04065, EC 1.2.1.3). Catalysed by aldehyde dehydrogenase (NAD+): Runsl_2810.

Modules complete in this genome
Histidine biosynthesis, PRPP => histidine (M00026)
